Gut microbiome atlas model msp_0988: Amino sugar and nucleotide sugar metabolism
Organism: unclassified Oscillibacter (metagenomic species pangenome msp_0988)
9 reactions.
The model file names no subsystems; reactions are grouped by the subsystem or pathway that their identifiers have in BiGG, VMH, KEGG or MetaCyc, so a group may be only a fragment of its pathway.

1. Hexosaminidase (rxn00016), EC 3.2.1.52
   H2O + Chitobiose => 2 N-Acetyl-D-glucosamine  (cytosol)

2. D-Glucosamine 1-phosphate 1,6-phosphomutase (rxn01485), EC 5.4.2.10, 5.4.2.2
   D-Glucosamine1-phosphate <=> D-Glucosamine phosphate  (cytosol)

3. Acetyl-CoA:D-glucosamine-1-phosphate N-acetyltransferase (rxn03638), EC 2.3.1.157, 2.3.1.4
   Acetyl-CoA + D-Glucosamine1-phosphate => CoA + H+ + N-Acetyl-D-glucosamine1-phosphate  (cytosol)

4. UTP:N-acetyl-alpha-D-glucosamine-1-phosphate uridylyltransferase (rxn00293), EC 2.7.7.23
   UTP + N-Acetyl-D-glucosamine1-phosphate <=> PPi + UDP-N-acetylglucosamine  (cytosol)

5. UDP-N-acetyl-D-glucosamine 2-epimerase (rxn00297), EC 5.1.3.14
   UDP-N-acetylglucosamine <=> UDP-N-acetyl-D-mannosamine  (cytosol)

6. rxn01953, EC 3.1.4.-, 5.1.3.14
   H2O + UDP-N-acetyl-D-mannosamine => UDP + N-Acetyl-D-mannosamine  (cytosol)

7. Phosphoenolpyruvate:UDP-N-acetyl-D-glucosamine (rxn00461), EC 2.5.1.7
   UDP-N-acetylglucosamine + Phosphoenolpyruvate <=> Phosphate + H+ + UDP-N-acetylglucosamine enolpyruvate  (cytosol)

8. UDP-N-acetylmuramate:NADP+ oxidoreductase (rxn02284), EC 1.1.1.158
   NADH + H+ + UDP-N-acetylglucosamine enolpyruvate => NAD + UDP-MurNAc  (cytosol)

9. UDP-N-acetylmuramate:NADP+ oxidoreductase (rxn02285), EC 1.1.1.158
   NADPH + H+ + UDP-N-acetylglucosamine enolpyruvate => NADP + UDP-MurNAc  (cytosol)